A KEGG organism pathway
Organism: Phyllostomus hastatus (greater spear-nosed bat) (Eukaryotes > Animals > Mammals > Chiroptera)
Derived from the reference map by orthology, which does not show that the pathway is active here.

Interactions and regulation (reference wiring, genes placed by orthology)
* MC2R binds MRAP.
* POMC activates MC2R.
* MC2R activates GNAS/123815116 [GNAS].
* GNAS/123815116 [GNAS] activates ADCY1 group (ADCY1, ADCY2, ADCY3, ADCY4, ADCY5, ADCY6, ADCY7, ADCY8, ADCY9).
* ADCY1 group activates 3',5'-Cyclic AMP.
* 3',5'-Cyclic AMP activates PRKACB/PRKACA.
* PRKACB/PRKACA inhibits KCNK2.
* PRKACB/PRKACA activates NR5A1, NR4A1, SP1, PBX1 and CREB1 group (CREB1, ATF2, ATF4, CREB3L4, CREB3L1, CREB3L3, CREB3, CREB3L2, CREB5, ATF6B).
* NR5A1 induces expression of 123833011 [CYP11B1], 123828947 [CYP17A], STAR and NCEH1.
* KCNK2 indirectly activates CACNA1G/CACNA1H/CACNA1I.
* CREB1 group induces expression of STAR, 123833011 [CYP11B1], 123828947 [CYP17A] and NCEH1.
* PBX1 induces expression of 123833011 [CYP11B1], 123828947 [CYP17A], STAR and NCEH1.
* SP1 induces expression of 123833011 [CYP11B1], 123828947 [CYP17A], STAR and NCEH1.
* NR4A1 induces expression of 123833011 [CYP11B1], 123828947 [CYP17A], STAR and NCEH1.
* AGT activates AGTR1.
* AGTR1 activates GNA11/123819693 [GNAQ].
* GNA11/123819693 [GNAQ] activates PLCB2 group (PLCB2, PLCB1, PLCB4, PLCB3).
* GNA11/123819693 [GNAQ] indirectly inhibits KCNK2.
* PLCB2 group activates D-myo-Inositol 1,4,5-trisphosphate.
* D-myo-Inositol 1,4,5-trisphosphate activates ITPR1/ITPR2/ITPR3.
* NR0B1 inhibits NR5A1.
* Calcium cation inhibits KCNK2.

Genes
* HSD3B2 (123804497): 3beta-hydroxy-Delta5-steroid dehydrogenase / steroid Delta-isomerase [K00070; EC 1.1.1.145, 5.3.3.1]
* 123833011: steroid 11beta-monooxygenase [K00497; EC 1.14.15.4]
* 123825290: cholesterol monooxygenase (side-chain-cleaving) [K00498; EC 1.14.15.6]
* 123828947: steroid 17alpha-monooxygenase / 17alpha-hydroxyprogesterone deacetylase [K00512; EC 1.14.14.19, 1.14.14.32]
* 123810467: steroid 21-monooxygenase [K00513; EC 1.14.14.16]
* AGTR1 (123827516): type-1 angiotensin II receptor [K04166]
* MC2R (123826281): adrenocorticotropic hormone receptor [K04200]
* PRKACB (123816440): cAMP-dependent protein kinase catalytic subunit beta isoform X1 [K04345; EC 2.7.11.11]
* PRKACA (123828245): cAMP-dependent protein kinase catalytic subunit alpha [K04345; EC 2.7.11.11]
* ATF4 (123816126): cyclic AMP-dependent transcription factor ATF-4 [K04374]
* ATF2 (123808666): cyclic AMP-dependent transcription factor ATF-2 isoform X1 [K04450]
* NR4A1 (123812630): nuclear receptor subfamily 4 group A member 1 [K04465]
* 123815116: guanine nucleotide-binding protein G(s) subunit alpha [K04632]
* GNAS (123815292): guanine nucleotide-binding protein G(s) subunit alpha isoforms XLas isoform X1 [K04632]
* 123819693: guanine nucleotide-binding protein G(q) subunit alpha [K04634]
* GNA11 (123813822): guanine nucleotide-binding protein subunit alpha-11 [K04635]
* SP1 (123812402): transcription factor Sp1 [K04684]
* CACNA1C (123813423): voltage-dependent L-type calcium channel subunit alpha-1C [K04850]
* CACNA1D (123814577): voltage-dependent L-type calcium channel subunit alpha-1D isoform X1 [K04851]
* CACNA1F (123832713): voltage-dependent L-type calcium channel subunit alpha-1F [K04853]
* CACNA1G (123816955): voltage-dependent T-type calcium channel subunit alpha-1G isoform X1 [K04854]
* CACNA1H (123825515): voltage-dependent T-type calcium channel subunit alpha-1H isoform X1 [K04855]
* CACNA1I (123816152): voltage-dependent T-type calcium channel subunit alpha-1I isoform X1 [K04856]
* CACNA1S (123832334): voltage-dependent L-type calcium channel subunit alpha-1S isoform X1 [K04857]
* KCNA4 (123809943): potassium voltage-gated channel Shaker-related subfamily A member 4 [K04877]
* KCNK2 (123818398): potassium channel subfamily K member 2 isoform X1 [K04913]
* KCNK3 (123822621): potassium channel subfamily K member 3 [K04914]
* ITPR1 (123830469): inositol 1,4,5-trisphosphate receptor type 1 isoform X1 [K04958]
* ITPR2 (123812354): inositol 1,4,5-trisphosphate receptor type 2 [K04959]
* ITPR3 (123815944): inositol 1,4,5-trisphosphate receptor type 3 isoform X1 [K04960]
* POMC (123822577): pro-opiomelanocortin [K05228]
* PLCB2 (123808665): 1-phosphatidylinositol 4,5-bisphosphate phosphodiesterase beta-2 isoform X1 [K05858; EC 3.1.4.11]
* PLCB1 (123814755): 1-phosphatidylinositol 4,5-bisphosphate phosphodiesterase beta-1 isoform X1 [K05858; EC 3.1.4.11]
* PLCB4 (123814917): 1-phosphatidylinositol 4,5-bisphosphate phosphodiesterase beta-4 isoform X1 [K05858; EC 3.1.4.11]
* PLCB3 (123829335): 1-phosphatidylinositol 4,5-bisphosphate phosphodiesterase beta-3 [K05858; EC 3.1.4.11]
* CREB1 (123828120): cyclic AMP-responsive element-binding protein 1 isoform X1 [K05870]
* ADCY1 (123811468): adenylate cyclase type 1 isoform X1 [K08041; EC 4.6.1.1]
* ADCY2 (123824963): adenylate cyclase type 2 [K08042; EC 4.6.1.1]
* ADCY3 (123822448): adenylate cyclase type 3 isoform X1 [K08043; EC 4.6.1.1]
* ADCY4 (123820487): adenylate cyclase type 4 isoform X1 [K08044; EC 4.6.1.1]
* ADCY5 (123826843): adenylate cyclase type 5 isoform X1 [K08045; EC 4.6.1.1]
* ADCY6 (123812947): adenylate cyclase type 6 [K08046; EC 4.6.1.1]
* ADCY7 (123805699): adenylate cyclase type 7 isoform X1 [K08047; EC 4.6.1.1]
* ADCY8 (123833093): adenylate cyclase type 8 [K08048; EC 4.6.1.1]
* ADCY9 (123807136): adenylate cyclase type 9 [K08049; EC 4.6.1.1]
* NR5A1 (123823515): steroidogenic factor 1 [K08560]
* NR0B1 (123830095): nuclear receptor subfamily 0 group B member 1 [K08562]
* CREB5 (123811809): cyclic AMP-responsive element-binding protein 5 isoform X1 [K09047]
* CREB3L4 (123804840): cyclic AMP-responsive element-binding protein 3-like protein 4 [K09048]
* CREB3L1 (123810038): cyclic AMP-responsive element-binding protein 3-like protein 1 isoform X1 [K09048]
* CREB3L3 (123813639): cyclic AMP-responsive element-binding protein 3-like protein 3 isoform X1 [K09048]
* CREB3 (123819667): cyclic AMP-responsive element-binding protein 3 isoform X1 [K09048]
* CREB3L2 (123829665): cyclic AMP-responsive element-binding protein 3-like protein 2 isoform X1 [K09048]
* ATF6B (123810486): cyclic AMP-dependent transcription factor ATF-6 beta isoform X1 [K09049]
* PBX1 (123818382): pre-B-cell leukemia transcription factor 1 isoform X1 [K09355]
* AGT (123804835): angiotensinogen [K09821]
* LDLR (123828240): low-density lipoprotein receptor [K12473]
* SCARB1 (123822003): scavenger receptor class B member 1 isoform X1 [K13885]
* NCEH1 (123827165): neutral cholesterol ester hydrolase 1 [K14349; EC 3.1.1.-]
* ORAI1 (123823458): calcium release-activated calcium channel protein 1 isoform X1 [K16056]
* STAR (123807657): steroidogenic acute regulatory protein, mitochondrial [K16931]
* PDE8A (123809613): high affinity cAMP-specific and IBMX-insensitive 3',5'-cyclic phosphodiesterase 8A isoform X1 [K18437; EC 3.1.4.53]
* PDE8B (123824590): high affinity cAMP-specific and IBMX-insensitive 3',5'-cyclic phosphodiesterase 8B isoform X1 [K18437; EC 3.1.4.53]
* MRAP (123827950): melanocortin-2 receptor accessory protein [K22398]

This pathway is Cortisol synthesis and secretion - Phyllostomus hastatus (greater spear-nosed bat).
KEGG pathway phas04927
Class: Organismal Systems > Endocrine system

Cortisol is the main endogenous glucocorticoid, which affects a plethora of physiological functions, e.g., lipid and glucose metabolism, metabolic homeostasis and adaptation to stress. Cortisol production is primarily regulated by corticotropin (ACTH) in zona fasciculata. The stimulatory effect of ACTH on cortisol synthesis depends on cAMP dependent signaling, but also involves membrane depolarization and increased cytosolic Ca2+. Each of cAMP and Ca2+ induces the expression of StAR, stimulating intramitochondrial cholesterol transfer, as well as the steroidogenic enzymes in the pathway from cholesterol to cortisol (e.g., CHE, CYP17A1, CYP11B1).
